# Cobalamin transport and metabolism - Salimicrobium sp. PL1-032A
KEGG pathway sapl04980
Organism: Salimicrobium sp. PL1-032A (Prokaryotes > Bacteria > Bacilli > Salimicrobium)
Genes are placed on KEGG's reference pathway by orthology. The organism may not use every step.
Only part of this genome's gene assignments is listed here.
Class: Organismal Systems > Digestive system

Interactions and regulation (reference wiring, genes placed by orthology)
* Cobamide coenzyme binds meaB.

Genes
* meaB (U0355_03005): GTPase [K07588; EC 3.6.5.-]
